MapMan bin: Nucleotide metabolism > pyrimidines > catabolism > pseudouridine catabolic pathway > pseudouridine monophosphate glycosylase (PUMY)
Species: Marchantia polymorpha
Database: MapMan bin assignment (PLAZA 5.0)
Identifier: 6.2.4.7.2
Parent bin: Nucleotide metabolism > pyrimidines > catabolism > pseudouridine catabolic pathway

Genes assigned to this bin (1):
- Mapoly0048s0046
